RNA processing > pre-mRNA splicing > U6-associated LSm accessory ribonucleoprotein complex > component LSm4
Lupinus albus, MapMan bin assignment (PLAZA 5.0)

Identifier: 16.2.3.4
Parent bin: RNA processing > pre-mRNA splicing > U6-associated LSm accessory ribonucleoprotein complex

Genes assigned to this bin (2):
- Lalb_Chr21g0306811
- Lalb_Chr02g0143231
